Starch and sucrose metabolism - Oerskovia sp. KBS0722
KEGG pathway oek00500
Organism: Oerskovia sp. KBS0722 (Prokaryotes > Bacteria > Actinomycetota > Oerskovia)
Genes are placed on KEGG's reference pathway by orthology. The organism may not use every step.
Class: Metabolism > Carbohydrate metabolism

## Glycogen biosynthesis, glucose-1P => glycogen/starch (module M00854, complete in this genome)
Step 1: D-Glucose 1-phosphate => UDP-glucose. UTP + D-Glucose 1-phosphate <=> Diphosphate + UDP-glucose (R00289, EC 2.7.7.9). Catalysed by UTP--glucose-1-phosphate uridylyltransferase: FFI11_013495.
Step 2: UDP-glucose => Amylose. UDP-glucose + Amylose <=> UDP + Amylose (R00292, EC 2.4.1.11). Catalysed by glycogen synthase: FFI11_018850.
Step 3: From the substrate of step 1: D-Glucose 1-phosphate => ADP-glucose. ATP + D-Glucose 1-phosphate <=> Diphosphate + ADP-glucose (R00948, EC 2.7.7.27). Catalysed by glucose-1-phosphate adenylyltransferase: FFI11_012245.
Step 4: ADP-glucose => Amylose. Reaction R02421. No gene is listed for this step.
Step 5: Amylose <=> Starch (R02110, EC 2.4.1.18). Catalysed by 1,4-alpha-glucan branching enzyme: glgB (FFI11_017480).

## Trehalose biosynthesis, D-glucose-1P => trehalose (module M00565, partly present)
Step 1: D-Glucose 1-phosphate => ADP-glucose. Reaction R00948 (FFI11_012245), as in step 3 of module M00854.
Step 2: ADP-glucose => Amylose. Reaction R02421. No gene is listed for this step.
Step 3: Amylose => Starch. Reaction R02110 (glgB), as in step 5 of module M00854.
Step 4: Starch => Maltodextrin. Starch + n H2O <=> (n+1) Maltodextrin (R11261, EC 3.2.1.68). Catalysed by isoamylase: glgX (FFI11_014295), glgX (FFI11_017430).
Step 5: Maltodextrin <=> 1-alpha-D-[(1->4)-alpha-D-Glucosyl](n-1)-alpha-D-glucopyranoside. Reaction R01824. No gene is listed for this step.
Step 6: 1-alpha-D-[(1->4)-alpha-D-Glucosyl](n-1)-alpha-D-glucopyranoside => alpha,alpha-Trehalose. 1-alpha-D-[(1->4)-alpha-D-Glucosyl](n-1)-alpha-D-glucopyranoside + H2O <=> alpha,alpha-Trehalose + Maltodextrin (R11256, EC 3.2.1.141). Catalysed by maltooligosyltrehalose trehalohydrolase: FFI11_014300.

## Glycogen degradation, glycogen => glucose-6P (module M00855, partly present)
Step 1: Starch => D-Glucose 1-phosphate. Starch + Orthophosphate <=> Amylose + D-Glucose 1-phosphate (R02111, EC 2.4.1.1). Catalysed by glycogen phosphorylase: FFI11_017455; 4-alpha-glucanotransferase: malQ (FFI11_010680).
Step 2: D-Glucose 1-phosphate <=> D-Glucose 6-phosphate (R08639, EC 5.4.2.2). Catalysed by phosphoglucomutase: FFI11_005260.

## Further reactions
- D-Glucose => D-Glucose 6-phosphate. ATP + D-Glucose <=> ADP + D-Glucose 6-phosphate (R00299, EC 2.7.1.2). Catalysed by glucokinase: FFI11_009400, FFI11_013335, FFI11_014685, FFI11_015845, FFI11_016250.
- alpha,alpha-Trehalose => D-Glucose. alpha,alpha-Trehalose + H2O <=> 2 D-Glucose (R00010, EC 3.2.1.28). Catalysed by alpha,alpha-trehalase: FFI11_018550.
- D-Glucose 6-phosphate <=> D-Fructose 6-phosphate (R00771, EC 5.3.1.9). Catalysed by glucose-6-phosphate isomerase: FFI11_001595.
- UDP-glucose + D-Glucose 6-phosphate => alpha,alpha'-Trehalose 6-phosphate. UDP-glucose + alpha-D-Glucose 6-phosphate <=> UDP + alpha,alpha'-Trehalose 6-phosphate (R02737, EC 2.4.1.15). Catalysed by trehalose 6-phosphate synthase: otsA (FFI11_000300).
- alpha,alpha'-Trehalose 6-phosphate => alpha,alpha-Trehalose. alpha,alpha'-Trehalose 6-phosphate + H2O <=> alpha,alpha-Trehalose + Orthophosphate (R02778, EC 3.1.3.12). Catalysed by trehalose 6-phosphate phosphatase: FFI11_000305.
- alpha,alpha-Trehalose => alpha,alpha'-Trehalose 6-phosphate. alpha,alpha-Trehalose + Protein N(pi)-phospho-L-histidine <=> alpha,alpha'-Trehalose 6-phosphate + Protein histidine (R02780, EC 2.7.1.201). Catalysed by sugar PTS system EIIA component: FFI11_001870, FFI11_010670.
- D-Glucose 1-phosphate + ADP-glucose => alpha-Maltose 1-phosphate. ADP-glucose + D-Glucose 1-phosphate <=> ADP + alpha-Maltose 1-phosphate (R11530, EC 2.4.1.342). Catalysed by alpha-maltose-1-phosphate synthase: glgA (FFI11_012250).
- alpha-Maltose 1-phosphate => Amylose. alpha-Maltose 1-phosphate + Amylose(n) <=> Orthophosphate + Amylose(n+2) (R09994, EC 2.4.99.16). Catalysed by starch synthase (maltosyl-transferring): FFI11_017460.
- Cellobiose => D-Glucose. Cellobiose + H2O <=> 2 D-Glucose (R00306, EC 3.2.1.21). Catalysed by beta-glucosidase: FFI11_005735, FFI11_006885, FFI11_010045, FFI11_010050, FFI11_011020, FFI11_012095, FFI11_012860, FFI11_012875, FFI11_012885; beta-glucosidase: FFI11_001940, FFI11_013315, FFI11_017560, FFI11_018270.
- Cellulose => Cellodextrin. Cellulose + H2O <=> Cellulose + Cellodextrin (R11307, EC 3.2.1.4). Catalysed by endoglucanase: FFI11_019170.
- Cellodextrin => Cellobiose + D-Glucose. Cellodextrin + (n-2) H2O <=> (n-2) D-Glucose + Cellobiose (R02887, EC 3.2.1.21). Catalysed by beta-glucosidase: FFI11_005735, FFI11_006885, FFI11_010045, FFI11_010050, FFI11_011020, FFI11_012095, FFI11_012860, FFI11_012875, FFI11_012885; beta-glucosidase: FFI11_001940, FFI11_013315, FFI11_017560, FFI11_018270.
- Cellodextrin <=> Cellobiose (R11308, EC 3.2.1.4). Catalysed by endoglucanase: FFI11_019170.
- Starch <=> Dextrin + Maltose (R02112, EC 3.2.1.1). Catalysed by alpha-amylase: FFI11_018745; maltose alpha-D-glucosyltransferase / alpha-amylase: treS (FFI11_017465).
- Maltose => D-Glucose. Maltose + H2O <=> 2 D-Glucose (R00028, EC 3.2.1.20). Catalysed by alpha-glucosidase: FFI11_015525, FFI11_015550, FFI11_018355.
- Maltose <=> alpha,alpha-Trehalose (R01557, EC 5.4.99.16). Catalysed by maltose alpha-D-glucosyltransferase / alpha-amylase: treS.
- Maltose => Maltose 6'-phosphate. Protein N(pi)-phospho-L-histidine + Maltose <=> Protein histidine + Maltose 6'-phosphate (R04111, EC 2.7.1.208). Catalysed by sugar PTS system EIIA component: FFI11_001870, FFI11_010670.
- Maltose => D-Glucose + Amylose. Amylose + n D-Glucose <=> n Maltose (R05196, EC 2.4.1.25). Catalysed by 4-alpha-glucanotransferase: malQ.
- Maltose => alpha-Maltose 1-phosphate. ATP + Maltose <=> ADP + alpha-Maltose 1-phosphate (R09945, EC 2.7.1.175). Catalysed by maltokinase: FFI11_017470.
- Maltodextrin => Maltose. Maltodextrin + H2O <=> Maltose (R11262, EC 3.2.1.1). Catalysed by alpha-amylase: FFI11_018745; maltose alpha-D-glucosyltransferase / alpha-amylase: treS.
- Sucrose => D-Glucose + D-Fructose. Sucrose + H2O <=> D-Fructose + D-Glucose (R00801, EC 3.2.1.20). Catalysed by alpha-glucosidase: FFI11_015525, FFI11_015550, FFI11_018355.
- D-Fructose => D-Fructose 6-phosphate. ATP + D-Fructose <=> ADP + D-Fructose 6-phosphate (R00760, EC 2.7.1.4). Catalysed by fructokinase: FFI11_002860.
- Sucrose <=> D-Fructose + D-Glucose 1-phosphate. Sucrose + Orthophosphate <=> D-Fructose + D-Glucose 1-phosphate (R00803, EC 2.4.1.7). Catalysed by sucrose phosphorylase: gtfA (FFI11_013285).
- beta-D-Glucoside => D-Glucose. beta-D-Glucoside + H2O <=> D-Glucose + ROH (R03527, EC 3.2.1.21). Catalysed by beta-glucosidase: FFI11_005735, FFI11_006885, FFI11_010045, FFI11_010050, FFI11_011020, FFI11_012095, FFI11_012860, FFI11_012875, FFI11_012885; beta-glucosidase: FFI11_001940, FFI11_013315, FFI11_017560, FFI11_018270.

## Modules complete in this genome
- Glycogen biosynthesis, glucose-1P => glycogen/starch (M00854)
